Urea cycle in Roseovarius albus

Class: Nitrogen metabolism. Proteins placed by automatic annotation (unreviewed entries).

Sub-pathway: L-ornithine and urea from L-arginine
Step 1 of 1: arginase (EC 3.5.3.1). Genes: arcA_1 (ROA7450_03635, A0A1X7A1R7)
  L-arginine + H2O = urea + L-ornithine [RHEA:20569]
